Organism: Rattus norvegicus (translated from human by orthology)
Evidence: text mining, prediction, high-throughput screens or automatic expansion of pathway diagrams; not curated as such by hand

Text-mined or predicted regulation:
1. A6HC66 regulates transcription of [this gene product] [HTRIdb, PAZAR, DoRothEA confidence D; PMID 19828020]
2. E2f4 regulates transcription of [this gene product] [HTRIdb, PAZAR, DoRothEA confidence D; PMID 17531812]
3. Transcription factors without a cited paper, each regulates transcription of [this gene product]: A0A8I5ZMQ8 [ARACNe-GTEx, ENCODE-distal, PAZAR, DoRothEA confidence D]; A6HTZ6, Six5 [ENCODE-proximal]; A6IXY6, A6K7B1, A6KID6, Cebpb, E2f6, Ep300, Fosl2, Hnf4g, Jund, Max, Myc, Rad21, Rxra, Smc3, Sp1, Tal1, Usf2 [ENCODE-distal]; A6IYS9 [HOCOMOCO, ReMap, DoRothEA confidence C]; A6KC47, Egr1, Fos, Gata2, Gata3, Mitf, Spi1 [PAZAR, DoRothEA confidence D]; E2f2 [ARACNe-GTEx, RegNetwork, TRED, DoRothEA confidence D]; Ets1 [ENCODE-proximal, PAZAR, DoRothEA confidence D]; Foxa1, Hnf4a [ENCODE-distal, PAZAR, DoRothEA confidence D]; Snapc4 [ReMap, DoRothEA confidence D]

Target: Ndc1
Identifier: A0A140TAA8